# Protein homeostasis > ubiquitin-proteasome system > ubiquitin-fold protein conjugation > ubiquitin conjugation (ubiquitylation) > ubiquitin-ligase E3 activities > RING-domain E3 ligase activities > RING-H2-class ligase activities > ubiquitin protein ligase (RIN)

Organism: Sorghum bicolor
Source: MapMan bin assignment (PLAZA 5.0)

Genes assigned to this bin (1):
- LOC8077439 (E3 ubiquitin protein ligase RIN2)

Identifier: 19.2.2.1.4.3.3.5
Parent bin: Protein homeostasis > ubiquitin-proteasome system > ubiquitin-fold protein conjugation > ubiquitin conjugation (ubiquitylation) > ubiquitin-ligase E3 activities > RING-domain E3 ligase activities > RING-H2-class ligase activities
